# Multi-process regulation > SnRK1-kinase regulatory system > SnRK1-activating protein kinase (GRIK)

Organism: Eucalyptus grandis
Source: MapMan bin assignment (PLAZA 5.0)

Genes assigned to this bin (1):
- LOC104432866 (serine/threonine-protein kinase GRIK1)

Identifier: 27.3.2
Parent bin: Multi-process regulation > SnRK1-kinase regulatory system
